DTTP biosynthesis in Sphingobium indicum UT26S

Class: Pyrimidine metabolism. Proteins placed by automatic annotation (unreviewed entries).

Member: thymidylate synthase (EC 2.1.1.45). Genes: thyA (SJA_C1-12980, D4Z0K0)
  dUMP + (6R)-5,10-methylene-5,6,7,8-tetrahydrofolate = 7,8-dihydrofolate + dTMP [RHEA:12104]
